Phenylalanine, tyrosine and tryptophan biosynthesis in Gardnerella bretellae
Subsystem of 698961.3 (emmamglass/Gardnerella_Pangenome), a genome-scale metabolic model of Gardnerella bretellae. It holds 12 reactions and 13 genes.
The model file names no subsystems; reactions are grouped by the subsystem or pathway that their identifiers have in BiGG, VMH, KEGG or MetaCyc, so a group may be only a fragment of its pathway.
The model names genes by KEGG entries, such as bbay:A4V04_08065. These are probably homologs, not this organism's own genes.

reaction | equation | compartment | EC | gene rule | PMID
L-Arogenate hydro-lyase (decarboxylating) | Pretyrosine + H+ → L-Phenylalanine + H2O + CO2 | cytosol | 4.2.1.51, 4.2.1.91 | bbay:A4V04_08065 or vow:A9237_17550 or gva:HMPREF0424_0482 | -
ANPRT | Anthranilate + PRPP → N-5-phosphoribosyl-anthranilate + PPi + H+ | cytosol | 2.4.2.18 | daa:AKL17_1428 | -
ATP:shikimate 3-phosphotransferase | Shikimate + ATP ⇌ 3-phosphoshikimate + ADP + H+ | cytosol | 2.7.1.71 | gva:HMPREF0424_0380 | -
3-Phosphoshikimate 1-Carboxyvinyltransferase | Phosphoenolpyruvate + 3-phosphoshikimate → 5-O--1-Carboxyvinyl-3-phosphoshikimate + Phosphate | cytosol | 2.5.1.19 | gva:HMPREF0424_0622 | -
Chorismate Synthase | 5-O--1-Carboxyvinyl-3-phosphoshikimate → Phosphate + Chorismate | cytosol | 4.2.3.5 | gva:HMPREF0424_0379 | -
Chorismate Mutase | Chorismate → Prephenate | cytosol | 5.4.99.5 | gva:HMPREF0424_0113 or gva:HMPREF0424_0482 | -
Prephenate Dehydratase | Prephenate + H+ → Phenylpyruvate + H2O + CO2 | cytosol | 4.2.1.51, 4.2.1.91 | bbay:A4V04_08065 or vow:A9237_17550 or gva:HMPREF0424_0482 | -
Prephenate Dehydrogenase | NAD + Prephenate → NADH + CO2 + p-hydroxyphenylpyruvate | cytosol | 1.3.1.12 | gva:HMPREF0424_0483 | -
Shikimate 5-Dehydrogenase | NADP + Shikimate ⇌ 3-Dehydroshikimate + NADPH + H+ | cytosol | 1.1.1.25, 1.1.1.282 | gva:HMPREF0424_0911 or ptp:RCA23_c30470 | -
3-DEHYDROQUINATE-DEHYDRATASE-RXN | 5-Dehydroquinate ⇌ H2O + 3-Dehydroshikimate | cytosol | 4.2.1.10 | gvh:HMPREF9231_0451 | -
Dahpsyn-Rxn.N | H2O + Phosphoenolpyruvate + D-Erythrose4-phosphate → Phosphate + DAHP | cytosol | 2.5.1.54, 4.1.2.15 | gva:HMPREF0424_0218 | -
3-Dehydroquinate-Synthase-Rxn.D | DAHP → 5-Dehydroquinate + Phosphate | cytosol | 4.2.3.4 | gva:HMPREF0424_0380 | -